One subsystem of EMBL GEMs Piscirickettsia salmonis LF 89 ATCC VR 1361, a genome-scale metabolic model of Piscirickettsia salmonis LF 89 ATCC VR 1361: 52 reactions and 3 genes.
The model file names no subsystems; reactions are grouped by the subsystem or pathway that their identifiers have in BiGG, VMH, KEGG or MetaCyc, so a group may be only a fragment of its pathway.

1. Acetate transport via diffusion (extracellular to periplasm)
   Acetate [extracellular space] <-> Acetate [periplasm]
   Genes: WP_017376376.1 or WP_036771607.1

2. Adenine transport via diffusion (extracellular to periplasm)
   Adenine [extracellular space] <-> Adenine [periplasm]

3. D-alanyl-D-alanine (DalaDala) transport via diffusion (extracellular to periplasm)
   D-Alanyl-D-alanine [extracellular space] <-> D-Alanyl-D-alanine [periplasm]

4. Arsenite transport via diffusion (extracellular to periplasm)
   Arsenite [extracellular space] <-> Arsenite [periplasm]

5. L-aspartate transport via diffusion (extracellular to periplasm)
   L-Aspartate [extracellular space] <-> L-Aspartate [periplasm]

6. Butyrate transport via diffusion (extracellular to periplasm)
   Butyrate (n-C4:0) [extracellular space] <-> Butyrate (n-C4:0) [periplasm]
   Genes: WP_017376376.1 or WP_036771607.1

7. Calcium (Ca+2) transport via diffusion (extracellular to periplasm), EC 3.6.3.8
   Calcium [extracellular space] <-> Calcium [periplasm]
   Genes: WP_017376376.1 or WP_036771607.1

8. L-Cysteinylglycine transport via diffusion (extracellular to periplasm)
   Cys-Gly [extracellular space] <-> Cys-Gly [periplasm]

9. Chloride (Cl-1) transport via diffusion (extracellular to periplasm)
   Chloride [extracellular space] <-> Chloride [periplasm]
   Genes: WP_017376376.1 or WP_036771607.1

10. CO2 transport via diffusion (extracellular to periplasm)
   CO2 [extracellular space] <-> CO2 [periplasm]
   Genes: WP_017376376.1 or WP_036771607.1

11. Copper (Cu+2) transport via diffusion (extracellular to periplasm)
   Cu2+ [extracellular space] <-> Cu2+ [periplasm]
   Genes: WP_017376376.1 or WP_036771607.1

12. Decanoate transport via diffusion (extracellular to periplasm)
   Decanoate (n-C10:0) [extracellular space] <-> Decanoate (n-C10:0) [periplasm]

13. Ethanol transport via diffusion (extracellular to periplasm)
   Ethanol [extracellular space] <-> Ethanol [periplasm]
   Genes: WP_017376376.1 or WP_036771607.1

14. Iron (II) transport via diffusion (extracellular to periplasm)
   Fe2+ [extracellular space] <-> Fe2+ [periplasm]
   Genes: WP_017376376.1 or WP_036771607.1

15. Iron (III) transport via diffusion (extracellular to periplasm)
   Fe3+ [extracellular space] <-> Fe3+ [periplasm]
   Genes: WP_017376376.1 or WP_036771607.1

16. Formate transport via diffusion (extracellular to periplasm)
   Formate [extracellular space] <-> Formate [periplasm]
   Genes: WP_017376376.1 or WP_036771607.1

17. Fumarate transport via diffusion (extracellular to periplasm)
   Fumarate [extracellular space] <-> Fumarate [periplasm]

18. Glycero-3-phosphoethanolamine transport via diffusion (extracellular to periplasm)
   Sn-Glycero-3-phosphoethanolamine [extracellular space] <-> Sn-Glycero-3-phosphoethanolamine [periplasm]

19. D-glucuronat transport via diffusion (extracellular to periplasm)
   D-Glucuronate [extracellular space] <-> D-Glucuronate [periplasm]
   Genes: WP_017376376.1 or WP_036771607.1

20. Glycerol-2-phosphate transport via diffusion (extracellular to periplasm)
   Glycerol 2-phosphate [extracellular space] <-> Glycerol 2-phosphate [periplasm]

21. D-glycerate transport via diffusion (extracellular to periplasm)
   (R)-Glycerate [extracellular space] <-> (R)-Glycerate [periplasm]

22. Glycerol transport via diffusion (extracellular to periplasm)
   Glycerol [extracellular space] <-> Glycerol [periplasm]
   Genes: WP_017376376.1 or WP_036771607.1

23. H2O transport via diffusion (extracellular to periplasm)
   H2O [extracellular space] <-> H2O [periplasm]
   Genes: WP_017376376.1 or WP_017377882.1 or WP_036771607.1 (can also be spontaneous)

24. Hydrogen transport via diffusion (extracellular to periplasm)
   H2 [extracellular space] <-> H2 [periplasm]
   Genes: WP_017376376.1 or WP_036771607.1

25. Proton transport via diffusion (extracellular to periplasm)
   H+ [extracellular space] <-> H+ [periplasm]
   Genes: WP_017376376.1 or WP_036771607.1

26. Hexanoate transport via diffusion (extracellular to periplasm)
   Hexanoate (n-C6:0) [extracellular space] <-> Hexanoate (n-C6:0) [periplasm]

27. Hypoxanthine transport via diffusion (extracellular to periplasm)
   Hypoxanthine [extracellular space] <-> Hypoxanthine [periplasm]
   Genes: WP_017376376.1 or WP_036771607.1

28. Inositol transport via diffusion (extracellular to periplasm)
   Myo-Inositol [extracellular space] <-> Myo-Inositol [periplasm]

29. Potassium transport via diffusion (extracellular to periplasm)
   Potassium [extracellular space] <-> Potassium [periplasm]
   Genes: WP_017376376.1 or WP_036771607.1

30. L-alanyl-D-glutamate transport via diffusion (extracellular to periplasm)
   L-alanine-D-glutamate [extracellular space] <-> L-alanine-D-glutamate [periplasm]

31. L-alanyl-L-glutamate transport via diffusion (extracellular to periplasm)
   L-alanine-L-glutamate [extracellular space] <-> L-alanine-L-glutamate [periplasm]

32. L-leucine transport via diffusion (extracellular to periplasm)
   L-Leucine [extracellular space] <-> L-Leucine [periplasm]
   Genes: WP_017376376.1 or WP_036771607.1

33. L-lysine transport via diffusion (extracellular to periplasm)
   L-Lysine [extracellular space] <-> L-Lysine [periplasm]
   Genes: WP_017376376.1 or WP_036771607.1

34. Malate transport via diffusion (extracellular to periplasm)
   L-Malate [extracellular space] <-> L-Malate [periplasm]

35. Melibiose transport via diffusion (extracellular to periplasm)
   Melibiose [extracellular space] <-> Melibiose [periplasm]

36. Methanol transport via diffusion (extracellular to periplasm)
   Methanol [extracellular space] <-> Methanol [periplasm]
   Genes: WP_017376376.1 or WP_036771607.1

37. Magnesium (Mg+2) transport via diffusion (extracellular to periplasm)
   Magnesium [extracellular space] <-> Magnesium [periplasm]
   Genes: WP_017376376.1 or WP_036771607.1

38. Manganese (Mn+2) transport via diffusion (extracellular to periplasm)
   Mn2+ [extracellular space] <-> Mn2+ [periplasm]
   Genes: WP_017376376.1 or WP_036771607.1

39. Sodium transport via diffusion (extracellular to periplasm)
   Sodium [extracellular space] <-> Sodium [periplasm]
   Genes: WP_017376376.1 or WP_036771607.1

40. Ammonia transport via diffusion (extracellular to periplasm)
   Ammonium [extracellular space] <-> Ammonium [periplasm]
   Genes: WP_017376376.1 or WP_036771607.1 (can also be spontaneous)

41. Nickel transport via diffusion (extracellular to periplasm)
   Nickel [extracellular space] <-> Nickel [periplasm]
   Genes: WP_017376376.1 or WP_036771607.1

42. Nitrite transport via diffusion (extracellular to periplasm)
   Nitrite [extracellular space] <-> Nitrite [periplasm]
   Genes: WP_017376376.1 or WP_036771607.1

43. Nitrate transport via diffusion (extracellular to periplasm)
   Nitrate [extracellular space] <-> Nitrate [periplasm]
   Genes: WP_017376376.1 or WP_036771607.1

44. Octanoate transport via diffusion (extracellular to periplasm)
   Octanoate (n-C8:0) [extracellular space] <-> Octanoate (n-C8:0) [periplasm]

45. Phosphate transport via diffusion (extracellular to periplasm)
   Phosphate [extracellular space] <-> Phosphate [periplasm]
   Genes: WP_017376376.1 or WP_036771607.1

46. Propionate transport via diffusion
   Propionate (n-C3:0) [extracellular space] <-> Propionate (n-C3:0) [periplasm]
   Genes: WP_017376376.1 or WP_036771607.1

47. L-Prolinylglycine transport via diffusion (extracellular to periplasm)
   L-Prolinylglycine [extracellular space] <-> L-Prolinylglycine [periplasm]

48. Pyruvate transport via diffusion (extracellular to periplasm)
   Pyruvate [extracellular space] <-> Pyruvate [periplasm]
   Genes: WP_017376376.1 or WP_036771607.1

49. Sulfate transport via diffusion (extracellular to periplasm)
   Sulfate [extracellular space] <-> Sulfate [periplasm]
   Genes: WP_017376376.1 or WP_036771607.1

50. UMP transport via diffusion (extracellular to periplasm)
   UMP [extracellular space] <-> UMP [periplasm]

51. L-valine transport via diffusion (extracellular to periplasm)
   L-Valine [extracellular space] <-> L-Valine [periplasm]
   Genes: WP_017376376.1 or WP_036771607.1

52. Zinc (Zn+2) transport via diffusion (extracellular to periplasm)
   Zinc [extracellular space] <-> Zinc [periplasm]
   Genes: WP_017376376.1 or WP_036771607.1

Subsystem: Transport, Outer Membrane Porin